Valine, leucine and isoleucine biosynthesis - Sphingomonas sabuli
KEGG pathway ssau00290
Organism: Sphingomonas sabuli (Prokaryotes > Bacteria > Alphaproteobacteria > Sphingomonas)
Genes are placed on KEGG's reference pathway by orthology. The organism may not use every step.
Only part of this genome's gene assignments is listed here.
Class: Metabolism > Amino acid metabolism

Valine/isoleucine biosynthesis, pyruvate => valine / 2-oxobutanoate => isoleucine (module M00019, partly present)
Step 1: Pyruvate => (S)-2-Acetolactate. Reaction R00226.
Step 2: (S)-2-Acetolactate <=> 3-Hydroxy-3-methyl-2-oxobutanoic acid (R05071, EC 1.1.1.86). Catalysed by ketol-acid reductoisomerase: ilvC (H8M03_02770).
Step 3: 3-Hydroxy-3-methyl-2-oxobutanoic acid <=> (R)-2,3-Dihydroxy-3-methylbutanoate. (R)-2,3-Dihydroxy-3-methylbutanoate + NADP+ <=> 3-Hydroxy-3-methyl-2-oxobutanoic acid + NADPH + H+ (R04440, EC 1.1.1.86). Catalysed by ketol-acid reductoisomerase: ilvC.
* Alternative to steps 2-3: (S)-2-Acetolactate => (R)-2,3-Dihydroxy-3-methylbutanoate. (R)-2,3-Dihydroxy-3-methylbutanoate + NADP+ <=> (S)-2-Acetolactate + NADPH + H+ (R04439, EC 1.1.1.86). Catalysed by ketol-acid reductoisomerase: ilvC.
Step 4: (R)-2,3-Dihydroxy-3-methylbutanoate => 3-Methyl-2-oxobutanoic acid. Reaction R04441.
Step 5: 3-Methyl-2-oxobutanoic acid => L-Valine. L-Valine + 2-Oxoglutarate <=> 3-Methyl-2-oxobutanoic acid + L-Glutamate (R01214, EC 2.6.1.42). Catalysed by branched-chain amino acid aminotransferase: H8M03_03635, H8M03_05245.
Step 6: New starting compound: 2-Oxobutanoate => (S)-2-Aceto-2-hydroxybutanoate. Reaction R08648.
Step 7: (S)-2-Aceto-2-hydroxybutanoate <=> (R)-3-Hydroxy-3-methyl-2-oxopentanoate (R05069, EC 1.1.1.86). Catalysed by ketol-acid reductoisomerase: ilvC.
Step 8: (R)-3-Hydroxy-3-methyl-2-oxopentanoate <=> (R)-2,3-Dihydroxy-3-methylpentanoate. (R)-2,3-Dihydroxy-3-methylpentanoate + NADP+ <=> (R)-3-Hydroxy-3-methyl-2-oxopentanoate + NADPH + H+ (R05068, EC 1.1.1.86). Catalysed by ketol-acid reductoisomerase: ilvC.
Step 9: (R)-2,3-Dihydroxy-3-methylpentanoate => (S)-3-Methyl-2-oxopentanoic acid. Reaction R05070.
Step 10: (S)-3-Methyl-2-oxopentanoic acid => L-Isoleucine. L-Isoleucine + 2-Oxoglutarate <=> (S)-3-Methyl-2-oxopentanoic acid + L-Glutamate (R02199, EC 2.6.1.42). Catalysed by branched-chain amino acid aminotransferase: H8M03_03635, H8M03_05245.

Further reactions
* 3-Methyl-2-oxobutanoic acid => L-Valine. L-Valine + H2O + NAD+ <=> 3-Methyl-2-oxobutanoic acid + Ammonia + NADH + H+ (R01434, EC 1.4.1.9). Catalysed by leucine dehydrogenase: H8M03_02630.
* (S)-3-Methyl-2-oxopentanoic acid => L-Isoleucine. L-Isoleucine + NAD+ + H2O <=> (S)-3-Methyl-2-oxopentanoic acid + Ammonia + NADH + H+ (R02196, EC 1.4.1.9). Catalysed by leucine dehydrogenase: H8M03_02630.
* L-Leucine <=> 4-Methyl-2-oxopentanoate. L-Leucine + H2O + NAD+ <=> 4-Methyl-2-oxopentanoate + Ammonia + NADH + H+ (R01088, EC 1.4.1.9). Catalysed by leucine dehydrogenase: H8M03_02630.
* L-Leucine <=> 4-Methyl-2-oxopentanoate. L-Leucine + 2-Oxoglutarate <=> 4-Methyl-2-oxopentanoate + L-Glutamate (R01090, EC 2.6.1.42). Catalysed by branched-chain amino acid aminotransferase: H8M03_03635, H8M03_05245.
